Lipoprotein biosynthesis (N-acyl transfer) in Nocardia ninae NBRC 108245

Class: Protein modification. Proteins placed by automatic annotation (unreviewed entries).

Member: apolipoprotein N-acyltransferase (EC 2.3.1.269). Genes: lnt (NN4_08620, A0A511M6T4)
  N-terminal S-1,2-diacyl-sn-glyceryl-L-cysteinyl-[lipoprotein] + a glycerophospholipid = N-acyl-S-1,2-diacyl-sn-glyceryl-L-cysteinyl-[lipoprotein] + a 2-acyl-sn-glycero-3-phospholipid + H(+) [RHEA:48228]
